UMP biosynthesis via de novo pathway in Seleniivibrio woodruffii

Class: Pyrimidine metabolism. Proteins placed by automatic annotation (unreviewed entries).

Sub-pathway: (S)-dihydroorotate from bicarbonate
Step 1 of 3: carbamoyl-phosphate synthase (glutamine-hydrolyzing) (EC 6.3.5.5); glutaminase (EC 3.5.1.2). Genes: carA (C8D98_1872, A0A4R1KAD0)
  hydrogencarbonate + L-glutamine + 2 ATP + H2O = carbamoyl phosphate + L-glutamate + 2 ADP + phosphate + 2 H(+) [RHEA:18633]
  L-glutamine + H2O = L-glutamate + NH4(+) [RHEA:15889]
Step 1 of 3: carbamoyl-phosphate synthase (glutamine-hydrolyzing) (EC 6.3.5.5); carbamoyl-phosphate synthase (ammonia) (EC 6.3.4.16). Genes: carB (C8D98_1618, A0A4R1KC73)
  hydrogencarbonate + L-glutamine + 2 ATP + H2O = carbamoyl phosphate + L-glutamate + 2 ADP + phosphate + 2 H(+) [RHEA:18633]
  hydrogencarbonate + NH4(+) + 2 ATP = carbamoyl phosphate + 2 ADP + phosphate + 2 H(+) [RHEA:18029]
Step 2 of 3: aspartate carbamoyltransferase (EC 2.1.3.2). Genes: pyrB (C8D98_1654, A0A4R1K8W0)
  carbamoyl phosphate + L-aspartate = N-carbamoyl-L-aspartate + phosphate + H(+) [RHEA:20013]
Step 3 of 3: dihydroorotase (EC 3.5.2.3). Genes: pyrC (C8D98_1655, A0A4R1K8T7)
  (S)-dihydroorotate + H2O = N-carbamoyl-L-aspartate + H(+) [RHEA:24296]

Sub-pathway: UMP from orotate
Step 1 of 2: orotate phosphoribosyltransferase (EC 2.4.2.10). Genes: pyrE (C8D98_1118, A0A4R1KGV5)
  orotidine 5'-phosphate + diphosphate = orotate + 5-phospho-alpha-D-ribose 1-diphosphate [RHEA:10380]
Step 2 of 2: orotidine-5'-phosphate decarboxylase (EC 4.1.1.23). Genes: pyrF (C8D98_1117, A0A4R1KD64)
  orotidine 5'-phosphate + H(+) = UMP + CO2 [RHEA:11596]

Not placed at a step:
Member. Genes: pyrD (C8D98_1620, A0A4V2PRZ4)
  (S)-dihydroorotate + A = orotate + AH2 [RHEA:18073]
Member: dihydrouracil dehydrogenase (NAD(+)) (EC 1.3.1.1). Genes: C8D98_0521 (A0A4R1KDD9)
  5,6-dihydrothymine + NAD(+) = thymine + NADH + H(+) [RHEA:28791]
  5,6-dihydrouracil + NAD(+) = uracil + NADH + H(+) [RHEA:20189]
Other members. Genes: pyrK (C8D98_1619, A0A4R1K9M9)
